Pathway: Amino sugar and nucleotide sugar metabolism - Candidatus Fluviicola riflensis
KEGG pathway flu00520
Organism: Candidatus Fluviicola riflensis (Prokaryotes > Bacteria > Bacteroidota > Fluviicola)
Projected from a reference pathway through KEGG orthologs, so not all of it need apply to this organism.
Class: Metabolism > Glycan biosynthesis and metabolism

GDP-Man biosynthesis, Fru-6P => GDP-Man (module M01000, complete in this genome)
(1) D-Fructose 6-phosphate <=> D-Mannose 6-phosphate. D-Mannose 6-phosphate <=> D-Fructose 6-phosphate (R00772, EC 5.3.1.8). Catalysed by glucose/mannose-6-phosphate isomerase: CHH17_18765.
(2) D-Mannose 6-phosphate <=> D-Mannose 1-phosphate (R01818, EC 5.4.2.8). Catalysed by phosphomannomutase: glmM (CHH17_10615).
(3) D-Mannose 1-phosphate <=> GDP-mannose. GTP + D-Mannose 1-phosphate <=> Diphosphate + GDP-mannose (R00885, EC 2.7.7.13). Catalysed by mannose-1-phosphate guanylyltransferase: CHH17_14860.

UDP-MurNAc biosynthesis, Fru-6P => UDP-MurNAc (module M00995, partly present)
(1) D-Fructose 6-phosphate => D-Glucosamine 6-phosphate. L-Glutamine + D-Fructose 6-phosphate <=> L-Glutamate + D-Glucosamine 6-phosphate (R00768, EC 2.6.1.16). Catalysed by glutamine---fructose-6-phosphate transaminase (isomerizing): glmS (CHH17_15025).
(2) D-Glucosamine 6-phosphate <=> alpha-D-Glucosamine 1-phosphate. Reaction R02060. No gene is listed for this step.
(3) alpha-D-Glucosamine 1-phosphate => N-Acetyl-alpha-D-glucosamine 1-phosphate. Reaction R05332. No gene is listed for this step.
(4) N-Acetyl-alpha-D-glucosamine 1-phosphate => UDP-N-acetyl-alpha-D-glucosamine. Reaction R00416. No gene is listed for this step.
(5) UDP-N-acetyl-alpha-D-glucosamine => UDP-N-acetyl-3-(1-carboxyvinyl)-D-glucosamine. Phosphoenolpyruvate + UDP-N-acetyl-alpha-D-glucosamine <=> UDP-N-acetyl-3-(1-carboxyvinyl)-D-glucosamine + Orthophosphate (R00660, EC 2.5.1.7). Catalysed by UDP-N-acetylglucosamine 1-carboxyvinyltransferase: murA (CHH17_11040).
(6) UDP-N-acetyl-3-(1-carboxyvinyl)-D-glucosamine => UDP-N-acetylmuramate. UDP-N-acetylmuramate + NAD+ <=> UDP-N-acetyl-3-(1-carboxyvinyl)-D-glucosamine + NADH + H+ (R03191, EC 1.3.1.98). Catalysed by UDP-N-acetylmuramate dehydrogenase: CHH17_03950. Alternatively: UDP-N-acetylmuramate + NADP+ <=> UDP-N-acetyl-3-(1-carboxyvinyl)-D-glucosamine + NADPH + H+ (R03192, EC 1.3.1.98). Catalysed by UDP-N-acetylmuramate dehydrogenase: CHH17_03950.

Further reactions
* 1,6-Anhydro-N-acetyl-beta-muramate => N-Acetylmuramic acid 6-phosphate. ATP + 1,6-Anhydro-N-acetyl-beta-muramate + H2O <=> ADP + N-Acetylmuramic acid 6-phosphate (R12755, EC 2.7.1.170). Catalysed by anhydro-N-acetylmuramic acid kinase: CHH17_04070.
* alpha-D-Glucose => alpha-D-Glucose 6-phosphate. ATP + alpha-D-Glucose <=> ADP + alpha-D-Glucose 6-phosphate (R01786, EC 2.7.1.2). Catalysed by glucokinase: CHH17_06465.
* UDP-glucose => UDP-glucuronate. UDP-glucose + H2O + 2 NAD+ <=> UDP-glucuronate + 2 NADH + 2 H+ (R00286, EC 1.1.1.22). Catalysed by UDPglucose 6-dehydrogenase: CHH17_01435.
* UDP-glucose <=> UDP-alpha-D-galactose (R00291, EC 5.1.3.2). Catalysed by UDP-glucose 4-epimerase: galE (CHH17_00210).
* UDP-N-acetyl-alpha-D-glucosamine <=> UDP-N-acetyl-D-galactosamine (R00418, EC 5.1.3.7). Catalysed by UDP-N-acetylglucosamine/UDP-N-acetyl-alpha-D-glucosaminouronate 4-epimerase: CHH17_01900.
* Chitobiose => N-Acetyl-D-glucosamine. Chitobiose + H2O <=> 2 N-Acetyl-D-glucosamine (R00022, EC 3.2.1.52). Catalysed by beta-N-acetylhexosaminidase: CHH17_06340, CHH17_08265; hexosaminidase: CHH17_17890.
* N-Acetylmuramic acid 6-phosphate <=> N-Acetyl-D-glucosamine 6-phosphate. (R)-Lactate + N-Acetyl-D-glucosamine 6-phosphate <=> N-Acetylmuramic acid 6-phosphate + H2O (R08555, EC 4.2.1.126). Catalysed by N-acetylmuramic acid 6-phosphate etherase: murQ (CHH17_07330).
* alpha-D-Glucose 6-phosphate <=> beta-D-Fructose 6-phosphate (R02740, EC 5.3.1.9). Catalysed by glucose/mannose-6-phosphate isomerase: CHH17_18765.
* alpha-D-Glucose 6-phosphate <=> D-Fructose 6-phosphate (R13199, EC 5.3.1.9). Catalysed by glucose/mannose-6-phosphate isomerase: CHH17_18765.
* D-Glucose 1-phosphate => dTDP-glucose. dTTP + D-Glucose 1-phosphate <=> Diphosphate + dTDP-glucose (R02328, EC 2.7.7.24). Catalysed by glucose-1-phosphate thymidylyltransferase: rfbA (CHH17_14970), CHH17_19135.

Modules complete in this genome
* GDP-Man biosynthesis, Fru-6P => GDP-Man (M01000)
